Organism: Geobacter pickeringii. Proteins placed by automatic annotation (unreviewed entries).

Member: acyl phosphate:glycerol-3-phosphate acyltransferase (EC 2.3.1.275). Genes: plsY (GPICK_13825, A0A0B5BGI1)
  an acyl phosphate + sn-glycerol 3-phosphate = a 1-acyl-sn-glycero-3-phosphate + phosphate [RHEA:34075]
Member: phosphate acyltransferase (EC 2.3.1.274). Genes: plsX (GPICK_07920, A0A0B5B9M9)
  a fatty acyl-[ACP] + phosphate = an acyl phosphate + holo-[ACP] [RHEA:42292]

Pathway: phospholipid metabolism (lipid metabolism) in Geobacter pickeringii.
